# Secondary metabolism > terpenoids > isoprenyl diphosphate biosynthesis

Organism: Chenopodium quinoa
Source: MapMan bin assignment (MapMan store resource 546)

Secondary metabolism > terpenoids > isoprenyl diphosphate biosynthesis > geranyl diphosphate synthase complex (3):
- aur62008015-ra
- aur62009997-ra
- aur62003198-ra

Secondary metabolism > terpenoids > isoprenyl diphosphate biosynthesis > farnesyl diphosphate synthase (7):
- aur62014735-ra
- aur62015188-ra
- aur62017131-ra
- aur62017133-ra
- aur62021803-ra
- aur62035675-ra
- aur62035678-ra

Secondary metabolism > terpenoids > isoprenyl diphosphate biosynthesis > isoprenyl diphosphate synthase (IDS) (5):
aur62003198-ra, aur62003199-ra, aur62008015-ra, aur62009997-ra, aur62012985-ra

Identifier: 9.1.3
Parent bin: Secondary metabolism > terpenoids
Child terms with annotated genes: Secondary metabolism > terpenoids > isoprenyl diphosphate biosynthesis > geranyl diphosphate synthase complex (3); Secondary metabolism > terpenoids > isoprenyl diphosphate biosynthesis > farnesyl diphosphate synthase (7); Secondary metabolism > terpenoids > isoprenyl diphosphate biosynthesis > isoprenyl diphosphate synthase (IDS) (5)
